Organism: Ceratophyllum demersum
Source: MapMan bin assignment (PLAZA 5.0)

Genes assigned to this bin (1):
- CDE02G1327

MapMan bin: Photosynthesis > calvin cycle > ribulose-1,5-bisphosphat carboxylase/oxygenase (RuBisCo) activity > RuBisCo heterodimer > large subunit
Identifier: 1.2.1.1.1
Parent bin: Photosynthesis > calvin cycle > ribulose-1,5-bisphosphat carboxylase/oxygenase (RuBisCo) activity > RuBisCo heterodimer
